One subsystem of EMBL GEMs Prochlorococcus marinus subsp marinus str CCMP1375 CCMP1375 SS120, a genome-scale metabolic model of Prochlorococcus marinus subsp marinus str CCMP1375 CCMP1375 SS120: 3 reactions and 2 genes.
The model file names no subsystems; reactions are grouped by the subsystem or pathway that their identifiers have in BiGG, VMH, KEGG or MetaCyc, so a group may be only a fragment of its pathway.

- Formate [cytosol] + 2 Ferricytochrome c6 [periplasm] => CO2 [cytosol] + H+ [cytosol] + 2 Ferrocytochrome c6 [periplasm]. Formate Dehydrogenase (ferrocytochrome c6) (periplasm), no gene assigned.
- Glycine + H2O + O2 => Glyoxylate + Hydrogen peroxide + Ammonium in the cytosol. Glycine oxidase (EC 1.4.3.19, 1.4.3.3), encoded by NP_876261.1.
- Glyoxylate + L-Serine <=> Glycine + Hydroxypyruvate in the cytosol. Serine-glyoxilate aminotransferase (EC 2.6.1.45), encoded by NP_874430.1.

Genes: NP_876261.1, NP_874430.1

Subsystem: Glyoxylate and dicarboxylate metabolism